# Secondary metabolism > terpenoids > mevalonate pathway > acetyl-CoA C-acyltransferase

Organism: Cucumis sativus
Source: MapMan bin assignment (MapMan store resource 536)

Genes assigned to this bin (2):
- csav3_1g015480
- csav3_7g002460

Identifier: 9.1.1.1
Parent bin: Secondary metabolism > terpenoids > mevalonate pathway
